FAD biosynthesis in Camarhynchus parvulus

Class: Cofactor biosynthesis. Proteins placed by automatic annotation (unreviewed entries).

Sub-pathway: FAD from FMN
Step 1 of 1: FAD synthase (EC 2.7.7.2). Genes: FLAD1 (A0A8C3MSE7)
  FMN + ATP + H(+) = FAD + diphosphate [RHEA:17237]
